Peptidoglycan biosynthesis in Paraburkholderia lacunae

Class: Cell wall biogenesis. Proteins placed by automatic annotation (unreviewed entries).

Member: D-alanine--D-alanine ligase (EC 6.3.2.4). Genes: ddl (DLM46_02735, A0A370NGT7)
  2 D-alanine + ATP = D-alanyl-D-alanine + ADP + phosphate + H(+) [RHEA:11224]
Member: UDP-N-acetylmuramate dehydrogenase (EC 1.3.1.98). Genes: murB (DLM46_01210, A0A370NG13)
  UDP-N-acetyl-alpha-D-muramate + NADP(+) = UDP-N-acetyl-3-O-(1-carboxyvinyl)-alpha-D-glucosamine + NADPH + H(+) [RHEA:12248]
Member: glutamate racemase (EC 5.1.1.3). Genes: murI (DLM46_17725, A0A370N7Q5)
  L-glutamate = D-glutamate [RHEA:12813]
Member: UDP-N-acetylmuramoyl-L-alanine--D-glutamate ligase (EC 6.3.2.9). Genes: murD (DLM46_02755, A0A370NGR6)
  UDP-N-acetyl-alpha-D-muramoyl-L-alanine + D-glutamate + ATP = UDP-N-acetyl-alpha-D-muramoyl-L-alanyl-D-glutamate + ADP + phosphate + H(+) [RHEA:16429]
Member: UDP-N-acetylglucosamine 1-carboxyvinyltransferase (EC 2.5.1.7). Genes: murA (DLM46_29800, A0A370N0W4)
  phosphoenolpyruvate + UDP-N-acetyl-alpha-D-glucosamine = UDP-N-acetyl-3-O-(1-carboxyvinyl)-alpha-D-glucosamine + phosphate [RHEA:18681]
Member: UDP-N-acetylmuramate--L-alanine ligase (EC 6.3.2.8). Genes: murC (DLM46_02740, A0A370NGT2)
  UDP-N-acetyl-alpha-D-muramate + L-alanine + ATP = UDP-N-acetyl-alpha-D-muramoyl-L-alanine + ADP + phosphate + H(+) [RHEA:23372]
Member: UDP-N-acetylmuramoyl-L-alanyl-D-glutamate--2,6-diaminopimelate ligase (EC 6.3.2.13). Genes: murE (DLM46_02770, A0A370NGU0)
  UDP-N-acetyl-alpha-D-muramoyl-L-alanyl-D-glutamate + meso-2,6-diaminopimelate + ATP = UDP-N-acetyl-alpha-D-muramoyl-L-alanyl-gamma-D-glutamyl-meso-2,6-diaminopimelate + ADP + phosphate + H(+) [RHEA:23676]
Member: peptidoglycan glycosyltransferase (EC 2.4.99.28). Genes: DLM46_30210 (A0A370N0D8), DLM46_30000 (A0A370N0U5), DLM46_23850 (A0A370N3Z9), DLM46_12110 (A0A370NAE4), DLM46_09555 (A0A370NC14), mrdB (DLM46_03190, A0A370NEJ5), mtgA (DLM46_02475, A0A370NGM7), ftsW (DLM46_02750, A0A370NGQ3)
  [GlcNAc-(1->4)-Mur2Ac(oyl-L-Ala-gamma-D-Glu-L-Lys-D-Ala-D-Ala)](n)-di-trans,octa-cis-undecaprenyl diphosphate + beta-D-GlcNAc-(1->4)-Mur2Ac(oyl-L-Ala-gamma-D-Glu-L-Lys-D-Ala-D-Ala)-di-trans,octa-cis-undecaprenyl diphosphate = [GlcNAc-(1->4)-Mur2Ac(oyl-L-Ala-gamma-D-Glu-L-Lys-D-Ala-D-Ala)](n+1)-di-trans,octa-cis-undecaprenyl diphosphate + di-trans,octa-cis-undecaprenyl diphosphate + H(+) [RHEA:23708]
Member: UDP-N-acetylmuramoyl-tripeptide--D-alanyl-D-alanine ligase (EC 6.3.2.10). Genes: murF (DLM46_02765, A0A370NGU3)
  D-alanyl-D-alanine + UDP-N-acetyl-alpha-D-muramoyl-L-alanyl-gamma-D-glutamyl-meso-2,6-diaminopimelate + ATP = UDP-N-acetyl-alpha-D-muramoyl-L-alanyl-gamma-D-glutamyl-meso-2,6-diaminopimeloyl-D-alanyl-D-alanine + ADP + phosphate + H(+) [RHEA:28374]
Member: phospho-N-acetylmuramoyl-pentapeptide-transferase (EC 2.7.8.13). Genes: mraY (DLM46_02760, A0A370NGU8)
  UDP-N-acetyl-alpha-D-muramoyl-L-alanyl-gamma-D-glutamyl-meso-2,6-diaminopimeloyl-D-alanyl-D-alanine + di-trans,octa-cis-undecaprenyl phosphate = di-trans,octa-cis-undecaprenyl diphospho-N-acetyl-alpha-D-muramoyl-L-alanyl-D-glutamyl-meso-2,6-diaminopimeloyl-D-alanyl-D-alanine + UMP [RHEA:28386]
Member: undecaprenyldiphospho-muramoylpentapeptide beta-N-acetylglucosaminyltransferase (EC 2.4.1.227). Genes: murG (DLM46_02745, A0A370NGV6)
  di-trans,octa-cis-undecaprenyl diphospho-N-acetyl-alpha-D-muramoyl-L-alanyl-D-glutamyl-meso-2,6-diaminopimeloyl-D-alanyl-D-alanine + UDP-N-acetyl-alpha-D-glucosamine = di-trans,octa-cis-undecaprenyl diphospho-[N-acetyl-alpha-D-glucosaminyl-(1->4)]-N-acetyl-alpha-D-muramoyl-L-alanyl-D-glutamyl-meso-2,6-diaminopimeloyl-D-alanyl-D-alanine + UDP + H(+) [RHEA:31227]
Other members. Genes: ftsI (DLM46_27770, A0A370N244), mrdA (DLM46_03195, A0A370NEG3), DLM46_04070 (A0A370NEV9), mviN (DLM46_01185, A0A370NG36), ftsI (DLM46_02775, A0A370NGQ6)
